Fatty acid elongation in Exiguobacterium sp. (strain ATCC BAA-1283 / AT1b)
Subsystem of Path2Models BMID000000141857, a genome-scale metabolic model of Exiguobacterium sp. (strain ATCC BAA-1283 / AT1b). It holds 15 reactions and 6 genes.
The model assigns no subsystems; reactions are grouped by the KEGG pathway of their KEGG reaction, so a group may be only a fragment of its pathway. Arrows are two-way because the pipeline did not curate directions.

- CoA + 3-oxohexanoyl-CoA <-> acetyl-CoA(4-) + butanoyl-CoA in the intracellular. butanoyl-CoA:acetyl-CoA C-butanoyltransferase (EC 2.3.1.155, 2.3.1.16, 2.3.1.9), encoded by EAT1b_0816.
- CoA + 3-oxooctanoyl-CoA <-> acetyl-CoA(4-) + hexanoyl-CoA in the intracellular. Hexanoyl-CoA:acetyl-CoA C-acyltransferase (EC 2.3.1.155, 2.3.1.16, 2.3.1.9), encoded by EAT1b_0816.
- CoA + 3-oxodecanoyl-CoA <-> acetyl-CoA(4-) + octanoyl-CoA(4-) in the intracellular. Octanoyl-CoA:acetyl-CoA C-acyltransferase (EC 2.3.1.155, 2.3.1.16, 2.3.1.9), encoded by EAT1b_0816.
- CoA + 3-oxolauroyl-CoA <-> acetyl-CoA(4-) + decanoyl-CoA in the intracellular. Decanoyl-CoA:acetyl-CoA C-acyltransferase (EC 2.3.1.155, 2.3.1.16, 2.3.1.9), encoded by EAT1b_0816.
- CoA + 3-oxotetradecanoyl-CoA <-> acetyl-CoA(4-) + lauroyl-CoA(4-) in the intracellular. Lauroyl-CoA:acetyl-CoA C-acyltransferase (EC 2.3.1.155, 2.3.1.16, 2.3.1.9), encoded by EAT1b_0816.
- CoA + 3-oxopalmitoyl-CoA(4-) <-> acetyl-CoA(4-) + myristoyl-CoA(4-) in the intracellular. myristoyl-CoA:acetylCoA C-myristoyltransferase (EC 2.3.1.155, 2.3.1.16, 2.3.1.9), encoded by EAT1b_0816.
- H(+) + NADPH + trans-hex-2-enoyl-CoA <-> NADP(+) + hexanoyl-CoA in the intracellular. trans-Hex-2-enoyl-CoA reductase (EC 1.3.1.38, 1.3.1.8), encoded by EAT1b_0815.
- H(+) + NADH(2-) + 3-oxohexanoyl-CoA <-> (S)-3-hydroxyhexanoyl-CoA + NAD(+) in the intracellular. (S)-hydroxyhexanoyl-CoA:NAD+ oxidoreductase (EC 1.1.1.211, 1.1.1.35), encoded by EAT1b_0817.
- H(+) + NADH(2-) + 3-oxooctanoyl-CoA <-> (S)-3-hydroxyoctanoyl-CoA + NAD(+) in the intracellular. (S)-hydroxyoctanoyl-CoA:NAD+ oxidoreductase (EC 1.1.1.211, 1.1.1.35), encoded by EAT1b_0817.
- H(+) + NADH(2-) + 3-oxodecanoyl-CoA <-> (S)-3-hydroxydecanoyl-CoA + NAD(+) in the intracellular. (S)-hydroxydecanoyl-CoA:NAD+ oxidoreductase (EC 1.1.1.211, 1.1.1.35), encoded by EAT1b_0817.
- H2O + trans-dec-2-enoyl-CoA <-> (S)-3-hydroxydecanoyl-CoA in the intracellular. (S)-Hydroxydecanoyl-CoA hydro-lyase (EC 4.2.1.17, 4.2.1.74), encoded by MetaCyc_GI4R_2595_MONOMER.
- H(+) + NADH(2-) + 3-oxolauroyl-CoA <-> (S)-3-hydroxylauroyl-CoA + NAD(+) in the intracellular. (S)-3-hydroxydodecanoyl-CoA:NAD+ oxidoreductase (EC 1.1.1.211, 1.1.1.35), encoded by EAT1b_0817.
- H(+) + NADH(2-) + 3-oxotetradecanoyl-CoA <-> (S)-3-hydroxytetradecanoyl-CoA + NAD(+) in the intracellular. (S)-3-Hydroxytetradecanoyl-CoA:NAD+ oxidoreductase (EC 1.1.1.211, 1.1.1.35), encoded by EAT1b_0817.
- H(+) + NADH(2-) + 3-oxopalmitoyl-CoA(4-) <-> NAD(+) + (S)-3-hydroxypalmitoyl-CoA in the intracellular. (S)-3-Hydroxyhexadecanoyl-CoA:NAD+ oxidoreductase (EC 1.1.1.211, 1.1.1.35), encoded by EAT1b_0817.
- H2O + palmitoyl-CoA <-> H(+) + palmitate + CoA in the intracellular. Palmitoyl-CoA hydrolase (EC 3.1.2.2, 3.1.2.22), encoded by EAT1b_2469 or EAT1b_2611.

Genes: EAT1b_0816, EAT1b_0817, EAT1b_0815, EAT1b_2469, EAT1b_2611, MetaCyc_GI4R_2595_MONOMER